Organism: Lupinus albus
Source: MapMan bin assignment (PLAZA 5.0)

Genes assigned to this bin (2):
- Lalb_Chr08g0238011
- Lalb_Chr11g0068711

MapMan bin: Protein modification > phosphorylation > CMGC protein kinase superfamily > CDK protein kinase families > protein kinase (CDKE/CDK8)
Identifier: 18.4.3.1.5
Parent bin: Protein modification > phosphorylation > CMGC protein kinase superfamily > CDK protein kinase families
